Organism: Phyllostachys edulis
Source: MapMan bin assignment (PLAZA 5.0)

Genes assigned to this bin (2):
- PH02Gene05201
- PH02Gene46376

MapMan bin: Chromatin organisation > nucleosome remodeling > ISWI chromatin remodeling complexes > ISWI-CDD complex > component DDW
Identifier: 12.4.2.4.2
Parent bin: Chromatin organisation > nucleosome remodeling > ISWI chromatin remodeling complexes > ISWI-CDD complex
